Organism: Anthoceros agrestis
Source: MapMan bin assignment (PLAZA 5.0)

Subgroup 1 (1):
AagrBONN_evm.TU.Sc2ySwM_368.574

SMU complex (2):
AagrBONN_evm.TU.Sc2ySwM_369.510, AagrBONN_evm.TU.Sc2ySwM_344.4798

Subgroup 3 (1):
AagrBONN_evm.TU.Sc2ySwM_117.2471

Subgroup 4 (2):
AagrBONN_evm.TU.Sc2ySwM_228.4269, AagrBONN_evm.TU.Sc2ySwM_228.4266

Subgroup 5 (1):
AagrBONN_evm.TU.Sc2ySwM_362.598

Subgroup 6 (1):
AagrBONN_evm.TU.Sc2ySwM_362.2873

Subgroup 7 (1):
AagrBONN_evm.TU.Sc2ySwM_368.3317

Subgroup 8 (1):
AagrBONN_evm.TU.Sc2ySwM_344.1315

Regulatory kinase (1):
AagrBONN_evm.TU.Sc2ySwM_368.1606

Subgroup 10 (2):
AagrBONN_evm.TU.Sc2ySwM_117.1446, AagrBONN_evm.TU.Sc2ySwM_368.1943

MapMan bin: RNA processing > pre-mRNA splicing > spliceosome-associated non-snRNP factor activities
Identifier: 16.2.6
Parent bin: RNA processing > pre-mRNA splicing
Child terms with annotated genes: RNA processing > pre-mRNA splicing > spliceosome-associated non-snRNP factor activities > splicing factor (SR30/34) (1); RNA processing > pre-mRNA splicing > spliceosome-associated non-snRNP factor activities > SMU splicing factor complex (2); RNA processing > pre-mRNA splicing > spliceosome-associated non-snRNP factor activities > splicing factor (SCL28/30/33) (1); RNA processing > pre-mRNA splicing > spliceosome-associated non-snRNP factor activities > splicing factor (RS31/40/41) (2); RNA processing > pre-mRNA splicing > spliceosome-associated non-snRNP factor activities > splicing factor (RSZ21/22) (1); RNA processing > pre-mRNA splicing > spliceosome-associated non-snRNP factor activities > splicing factor (RSZ32/33) (1); RNA processing > pre-mRNA splicing > spliceosome-associated non-snRNP factor activities > splicing factor (NSR) (1); RNA processing > pre-mRNA splicing > spliceosome-associated non-snRNP factor activities > splicing factor (PTB) (1); RNA processing > pre-mRNA splicing > spliceosome-associated non-snRNP factor activities > splicing regulatory kinase (PRP4K) (1); RNA processing > pre-mRNA splicing > spliceosome-associated non-snRNP factor activities > splicing factor (SLU7) (2)
